Pathway: Acarbose and validamycin biosynthesis - Mesorhizobium mediterraneum
KEGG pathway mmei00525
Organism: Mesorhizobium mediterraneum (Prokaryotes > Bacteria > Alphaproteobacteria > Mesorhizobium)
Genes are placed on KEGG's reference pathway by orthology. The organism may not use every step.
Class: Metabolism > Biosynthesis of other secondary metabolites

[Reactions]
* alpha-D-Sedoheptulopyranose 7-phosphate => 2-epi-5-epi-Valiolone. alpha-D-Sedoheptulopyranose 7-phosphate <=> 2-epi-5-epi-Valiolone + Orthophosphate (R10937, EC 4.2.3.152). Catalysed by 2-epi-5-epi-valiolone synthase: LRP31_12225.
* 2-epi-5-epi-Valiolone => 2-epi-5-epi-Valiolone 7-phosphate. ATP + 2-epi-5-epi-Valiolone <=> ADP + 2-epi-5-epi-Valiolone 7-phosphate (R11185, EC 2.7.1.188). Catalysed by 2-epi-5-epi-valiolone 7-kinase: LRP31_12215.
* 2-epi-5-epi-Valiolone 7-phosphate <=> 5-epi-Valiolone 7-phosphate (R11081, EC 5.1.3.35). Catalysed by 2-epi-5-epi-valiolone 7-phosphate 2-epimerase: LRP31_12205.
* 5-epi-Valiolone 7-phosphate => 5-epi-Valiolol 7-phosphate. 5-epi-Valiolone 7-phosphate + NADH + H+ <=> 5-epi-Valiolol 7-phosphate + NAD+ (R11243, EC 1.1.1.-). Catalysed by 2-epi-valiolone-7-phosphate 1-reductase: LRP31_12210.
* D-Glucose 1-phosphate => dTDP-glucose. dTTP + D-Glucose 1-phosphate <=> Diphosphate + dTDP-glucose (R02328, EC 2.7.7.24). Catalysed by glucose-1-phosphate thymidylyltransferase: LRP31_27665, rfbA (LRP31_28720).
* dTDP-glucose => dTDP-4-oxo-6-deoxy-D-glucose. dTDP-glucose <=> dTDP-4-oxo-6-deoxy-D-glucose + H2O (R06513, EC 4.2.1.46). Catalysed by dTDP-glucose 4,6-dehydratase: LRP31_18075, rfbB (LRP31_28710).
